One subsystem of EMBL GEMs Clostridiisalibacter paucivorans DSM 22131, a genome-scale metabolic model of Clostridiisalibacter paucivorans DSM 22131: 92 reactions and 55 genes.
The model file names no subsystems; reactions are grouped by the subsystem or pathway that their identifiers have in BiGG, VMH, KEGG or MetaCyc, so a group may be only a fragment of its pathway.

reaction | equation | compartment | EC | gene rule | PMID
Adenylate kinase | AMP + ATP <-> 2 ADP | cytosol | 2.7.4.3 | WP_026895024.1 | -
Adentylate kinase (GTP) | AMP + GTP <-> ADP + GDP | cytosol | 2.7.4.4 | WP_026895024.1 | -
ATP amine hydrolysis (spontaneous) | ATP + H+ + H2O -> ITP + Ammonium | cytosol | 3.5.4.18 | none (spontaneous) | -
Adentylate kinase (ITP) | AMP + ITP <-> ADP + IDP | cytosol | - | WP_026895024.1 | -
Nucleoside-triphosphatase (ITP) | H2O + ITP -> H+ + IDP + Phosphate | cytosol | 3.6.1.5 | WP_026893905.1 or WP_026895865.1 | -
Nucleoside triphosphate pyrophosphorylase (itp) | H2O + ITP -> H+ + IMP + Diphosphate | cytosol | 3.6.1.8 | WP_026895481.1 or WP_026895558.1 | -
5'-nucleotidase (IMP) | H2O + IMP -> Inosine + Phosphate | cytosol | 3.1.3.5 | WP_026894056.1 or WP_026895213.1 or WP_026896045.1 | -
Purine-nucleoside phosphorylase (Inosine) | Inosine + Phosphate <-> Hypoxanthine + Alpha-D-Ribose 1-phosphate | cytosol | 2.4.2.15 | WP_026894082.1 or WP_034601000.1 | -
Hypoxanthine dehydrogenase | H2O + Hypoxanthine + NAD+ -> H+ + NADH + Xanthine | cytosol | 1.17.1.4 | WP_026895663.1 | -
Purine-nucleoside phosphorylase (Xanthosine) | Phosphate + Xanthosine <-> Alpha-D-Ribose 1-phosphate + Xanthine | cytosol | 2.4.2.1 | WP_026894082.1 or WP_034601000.1 | -
Purine-nucleoside phosphorylase (Adenosine) | Adenosine + Phosphate <-> Adenine + Alpha-D-Ribose 1-phosphate | cytosol | 2.4.2.1 | WP_026894082.1 or WP_034601000.1 | -
Adenine deaminase | Adenine + H+ + H2O -> Hypoxanthine + Ammonium | cytosol | 3.5.4.2 | WP_026895569.1 or WP_026895596.1 or WP_026896254.1 or WP_084489486.1 | -
Hypoxanthine phosphoribosyltransferase (Hypoxanthine) | Hypoxanthine + 5-Phospho-alpha-D-ribose 1-diphosphate -> IMP + Diphosphate | cytosol | 2.4.2.8 | WP_026895566.1 or WP_026896210.1 | -
Purine-nucleoside phosphorylase (Deoxyinosine) | Deoxyinosine + Phosphate <-> 2-Deoxy-D-ribose 1-phosphate + Hypoxanthine | cytosol | 2.4.2.4 | WP_026894082.1 or WP_034601000.1 | -
Deoxyuridine phosphorylase | Deoxyuridine + Phosphate <-> 2-Deoxy-D-ribose 1-phosphate + Uracil | cytosol | 2.4.2.4 | WP_026894081.1 or WP_034601000.1 | -
Purine-nucleoside phosphorylase (Deoxyadenosine) | Deoxyadenosine + Phosphate <-> 2-Deoxy-D-ribose 1-phosphate + Adenine | cytosol | 2.4.2.1 | WP_026894082.1 or WP_034601000.1 | -
Purine-nucleoside phosphorylase (Deoxyguanosine) | Deoxyguanosine + Phosphate <-> 2-Deoxy-D-ribose 1-phosphate + Guanine | cytosol | 2.4.2.4 | WP_026894082.1 or WP_034601000.1 | -
Thymidine phosphorylase | Phosphate + Thymidine <-> 2-Deoxy-D-ribose 1-phosphate + Thymine | cytosol | 2.4.2.4 | WP_026894081.1 | -
Guanine phosphoribosyltransferase | Guanine + 5-Phospho-alpha-D-ribose 1-diphosphate -> GMP + Diphosphate | cytosol | 2.4.2.8 | WP_026893960.1 or WP_026895566.1 or WP_026896210.1 | -
Guanylate kinase (GMP:ATP) | ATP + GMP <-> ADP + GDP | cytosol | 2.7.4.8 | WP_026893917.1 | -
5'-nucleotidase (GMP) | GMP + H2O -> Guanosine + Phosphate | cytosol | 3.1.3.5 | WP_026894056.1 or WP_026895213.1 or WP_026896045.1 | -
Purine-nucleoside phosphorylase (Guanosine) | Guanosine + Phosphate <-> Guanine + Alpha-D-Ribose 1-phosphate | cytosol | 2.4.2.15 | WP_026894082.1 or WP_034601000.1 | -
Pyrimidine-nucleoside phosphorylase (uracil) | Phosphate + Uridine <-> Alpha-D-Ribose 1-phosphate + Uracil | cytosol | 2.4.2.3 | WP_026894081.1 | -
Uracil phosphoribosyltransferase | 5-Phospho-alpha-D-ribose 1-diphosphate + Uracil -> Diphosphate + UMP | cytosol | 2.4.2.9 | WP_026893499.1 or WP_026893926.1 | -
5'-nucleotidase (UMP) | H2O + UMP -> Phosphate + Uridine | cytosol | 3.1.3.5 | WP_026894056.1 or WP_026895213.1 or WP_026896045.1 | -
Uridine kinase  ATPUridine | ATP + Uridine -> ADP + H+ + UMP | cytosol | 2.7.1.48 | WP_026894140.1 or WP_051531519.1 | -
UMP kinase | ATP + UMP <-> ADP + UDP | cytosol | 2.7.4.4 | WP_026893819.1 or WP_026895052.1 | -
Uridine kinase (GTP:Uridine) | GTP + Uridine -> GDP + H+ + UMP | cytosol | 2.7.1.48 | WP_026894140.1 or WP_051531519.1 | -
Adenine phosphoribosyltransferase | Adenine + 5-Phospho-alpha-D-ribose 1-diphosphate -> AMP + Diphosphate | cytosol | 2.4.2.8 | WP_026893960.1 | -
Xanthine dehydrogenase | H2O + NAD+ + Xanthine -> H+ + NADH + Urate | cytosol | 1.17.1.4 | WP_026895663.1 | -
Xanthine phosphoribosyltransferase | 5-Phospho-alpha-D-ribose 1-diphosphate + Xanthine -> Diphosphate + Xanthosine 5'-phosphate | cytosol | 2.4.2.8 | WP_026895833.1 or WP_051531213.1 | -
5'-nucleotidase (XMP) | H2O + Xanthosine 5'-phosphate -> Phosphate + Xanthosine | cytosol | 3.1.3.5 | WP_026894056.1 or WP_026895213.1 or WP_026896045.1 | -
CMP nucleosidase | CMP + H2O -> Cytosine + Alpha-D-Ribose 5-phosphate | cytosol | 3.2.2.10 | - | -
Cytosine deaminase | Cytosine + H+ + H2O -> Ammonium + Uracil | cytosol | 3.5.4.1 | WP_026894921.1 | -
Cytidylate kinase (CMP) | ATP + CMP <-> ADP + CDP | cytosol | 2.7.4.25 | WP_026895052.1 | -
Nucleoside-diphosphate kinase (ATP:CDP) | ATP + CDP <-> ADP + CTP | cytosol | 2.7.4.6 | WP_026895946.1 | -
Nucleoside-triphosphatase (CTP) | CTP + H2O -> CDP + H+ + Phosphate | cytosol | 3.6.1.5 | WP_026893905.1 or WP_026895865.1 | -
Ribonucleoside-diphosphate reductase (CDP) | CDP + Reduced thioredoxin -> DCDP + H2O + Oxidized thioredoxin | cytosol | 1.17.4.1 | WP_026894808.1 or WP_026895676.1 | -
Cytidylate kinase (dCMP) | ATP + DCMP <-> ADP + DCDP | cytosol | 2.7.4.25 | WP_026895052.1 | -
Nucleoside-diphosphate kinase (ATP:dCDP) | ATP + DCDP <-> ADP + DCTP | cytosol | 2.7.4.6 | WP_026895946.1 | -
DCTP deaminase | DCTP + H+ + H2O -> DUTP + Ammonium | cytosol | 3.5.4.13 | WP_026895006.1 | -
DUTP diphosphatase | DUTP + H2O -> DUMP + H+ + Diphosphate | cytosol | 3.6.1.23 | WP_026893795.1 | -
5'-nucleotidase (dUMP) | DUMP + H2O -> Deoxyuridine + Phosphate | cytosol | 3.1.3.89 | WP_026894056.1 or WP_026895213.1 or WP_026896045.1 | -
Deoxyuridine kinase (ATP:Deoxyuridine) | ATP + Deoxyuridine -> ADP + DUMP + H+ | cytosol | 2.7.1.21 | WP_026893517.1 | -
Thymidylate synthase | DUMP + 5,10-Methylenetetrahydrofolate -> 7,8-Dihydrofolate + DTMP | cytosol | 2.1.1.45 | WP_026894937.1 | -
DTMP kinase | ATP + DTMP <-> ADP + DTDP | cytosol | 2.7.4.9 | WP_026893615.1 | -
Nucleoside-diphosphate kinase (ATP:dTDP) | ATP + DTDP <-> ADP + DTTP | cytosol | 2.7.4.6 | WP_026895946.1 | -
Nucleoside triphosphate pyrophosphorylase (dttp) | DTTP + H2O -> DTMP + H+ + Diphosphate | cytosol | 3.6.1.19 | WP_026895558.1 | -
5'-nucleotidase (dTMP) | DTMP + H2O -> Phosphate + Thymidine | cytosol | 3.1.3.89 | WP_026894056.1 or WP_026895213.1 or WP_026896045.1 | -
Thymidine kinase (ATP:thymidine) | ATP + Thymidine -> ADP + DTMP + H+ | cytosol | 2.7.1.21 | WP_026893517.1 | -
Uridylate kinase (dUMP) | ATP + DUMP <-> ADP + DUDP | cytosol | 2.7.4.9 | WP_026893615.1 or WP_026893819.1 or WP_026895052.1 | -
Nucleoside-diphosphate kinase (ATP:dUDP) | ATP + DUDP <-> ADP + DUTP | cytosol | 2.7.4.6 | WP_026895946.1 | -
Nucleoside triphosphate pyrophosphorylase (dctp) | DCTP + H2O -> DCMP + H+ + Diphosphate | cytosol | 3.6.1.65 | WP_026895558.1 | -
5'-nucleotidase (dCMP) | DCMP + H2O -> Deoxycytidine + Phosphate | cytosol | 3.1.3.89 | WP_026894056.1 or WP_026895213.1 or WP_026896045.1 | -
Deoxycytidine deaminase | Deoxycytidine + H+ + H2O -> Deoxyuridine + Ammonium | cytosol | 3.5.4.5 | WP_026893672.1 | -
Nucleoside triphosphate pyrophosphorylase (ctp) | CTP + H2O -> CMP + H+ + Diphosphate | cytosol | 3.6.1.8 | WP_026895558.1 | -
Ribonucleoside triphosphate reductase  CTP | CTP + Reduced thioredoxin -> DCTP + H2O + Oxidized thioredoxin | cytosol | 1.17.4.2 | WP_026894015.1 | -
Diguanylate cyclase | 2 GTP -> 2 Diphosphate + Cyclic diguanosine monophosphate | cytosol | - | WP_026894023.1 or WP_026894126.1 or WP_026894672.1 or WP_026894953.1 or WP_026895704.1 or WP_026896279.1 or WP_026896287.1 or WP_034601886.1 or WP_051531039.1 or WP_051531116.1 or WP_051531365.1 or WP_051531453.1 or WP_051531552.1 | -
GTP amine hydrolysis (spontaneous) | GTP + H+ + H2O -> Ammonium + XTP | cytosol | - | none (spontaneous) | -
Nucleoside triphosphate pyrophosphorylase (xtp) | H2O + XTP -> H+ + Diphosphate + Xanthosine 5'-phosphate | cytosol | 3.6.1.66 | WP_026895481.1 | -
Linear diguanylate phosphodiesterase | H2O + 5-Phosphoguanylyl(3->5)guanosine -> 2 GMP + H+ | cytosol | - | - | -
Nucleoside-diphosphate kinase (ATP:GDP) | ATP + GDP <-> ADP + GTP | cytosol | 2.7.4.6 | WP_026895946.1 | -
Nucleoside-diphosphate kinase (ATP:UDP) | ATP + UDP <-> ADP + UTP | cytosol | 2.7.4.6 | WP_026895946.1 | -
Nucleoside triphosphate pyrophosphorylase (utp) | H2O + UTP -> H+ + Diphosphate + UMP | cytosol | 3.6.1.8 | WP_026895558.1 | -
Ribonucleoside triphosphate reductase  UTP | Reduced thioredoxin + UTP -> DUTP + H2O + Oxidized thioredoxin | cytosol | 1.17.4.2 | WP_026894015.1 | -
Nicotinate-nucleotide adenylyltransferase | ATP + H+ + Nicotinate D-ribonucleotide <-> Deamino-NAD+ + Diphosphate | cytosol | 2.7.7.18 | WP_026893733.1 | -
5'-nucleotidase (CMP) | CMP + H2O -> Cytidine + Phosphate | cytosol | 3.1.3.91 | WP_026894056.1 or WP_026895213.1 or WP_026896045.1 | -
Cytidine deaminase | Cytidine + H+ + H2O -> Ammonium + Uridine | cytosol | 3.5.4.5 | WP_026893672.1 | -
ATP:cytidine 5'-phosphotransferase | ATP + Cytidine -> ADP + CMP + H+ | cytosol | 2.7.1.48 | WP_026894140.1 | -
Cytidine kinase (GTP) | Cytidine + GTP -> CMP + GDP + H+ | cytosol | 2.7.1.48 | WP_026894140.1 or WP_051531519.1 | -
5'-nucleotidase (AMP) | AMP + H2O -> Adenosine + Phosphate | cytosol | 3.1.3.5 | WP_026894056.1 or WP_026895213.1 or WP_026896045.1 | -
Adenosine kinase | Adenosine + ATP -> ADP + AMP + H+ | cytosol | 2.7.1.74 | WP_026895024.1 | -
Nucleoside-triphosphatase (GTP) | GTP + H2O -> GDP + H+ + Phosphate | cytosol | 3.6.5.6 | WP_026893905.1 or WP_026895865.1 | -
Nucleoside triphosphate pyrophosphorylase (gtp) | GTP + H2O -> GMP + H+ + Diphosphate | cytosol | 3.6.1.8 | WP_026895558.1 | -
Nucleoside triphosphate pyrophosphorylase (atp) | ATP + H2O -> AMP + H+ + Diphosphate | cytosol | 3.6.1.8 | WP_026895558.1 | -
Ribonucleoside-diphosphate reductase (ADP) | ADP + Reduced thioredoxin -> DADP + H2O + Oxidized thioredoxin | cytosol | 1.17.4.1 | WP_026894808.1 or WP_026895676.1 | -
Deoxyadenylate kinase | ATP + DAMP <-> ADP + DADP | cytosol | 2.7.4.3 | WP_026893603.1 or WP_026895024.1 | -
Nucleoside-diphosphate kinase (ATP:dADP) | ATP + DADP <-> ADP + DATP | cytosol | 2.7.4.6 | WP_026895946.1 | -
DATP amine hydrolysis (spontaneous) | DATP + H+ + H2O -> DITP + Ammonium | cytosol | - | none (spontaneous) | -
Nucleoside triphosphate pyrophosphorylase (ditp) | DITP + H2O -> DIMP + H+ + Diphosphate | cytosol | 3.6.1.66 | WP_026895481.1 or WP_026895558.1 | -
5'-nucleotidase (dIMP) | DIMP + H2O -> Deoxyinosine + Phosphate | cytosol | - | WP_026895213.1 | -
Nucleoside triphosphate pyrophosphorylase (datp) | DATP + H2O -> DAMP + H+ + Diphosphate | cytosol | 3.6.1.19 | WP_026895558.1 | -
5'-nucleotidase (dAMP) | DAMP + H2O -> Deoxyadenosine + Phosphate | cytosol | 3.1.3.89 | WP_026894056.1 or WP_026895213.1 or WP_026896045.1 | -
Ribonucleoside-diphosphate reductase (GDP) | GDP + Reduced thioredoxin -> DGDP + H2O + Oxidized thioredoxin | cytosol | 1.17.4.1 | WP_026894808.1 or WP_026895676.1 | -
Deoxyguanylate kinase (dGMP:ATP) | ATP + DGMP <-> ADP + DGDP | cytosol | 2.7.4.8 | WP_026893917.1 | -
Nucleoside-diphosphate kinase (ATP:dGDP) | ATP + DGDP <-> ADP + DGTP | cytosol | 2.7.4.6 | WP_026895946.1 | -
Nucleoside triphosphate pyrophosphorylase (dgtp) | DGTP + H2O -> DGMP + H+ + Diphosphate | cytosol | 3.6.1.19 | WP_026895558.1 | -
5'-nucleotidase (dGMP) | DGMP + H2O -> Deoxyguanosine + Phosphate | cytosol | 3.1.3.89 | WP_026894056.1 or WP_026895213.1 or WP_026896045.1 | -
Nucleoside triphosphate tripolyhydrolase | DGTP + H2O -> Deoxyguanosine + Inorganic triphosphate | cytosol | 3.1.5.1 | WP_026893664.1 | -
Ribonucleoside-diphosphate reductase (UDP) | Reduced thioredoxin + UDP -> DUDP + H2O + Oxidized thioredoxin | cytosol | 1.17.4.1 | WP_026894808.1 or WP_026895676.1 | -
Ribonucleoside triphosphate reductase  ATP | ATP + Reduced thioredoxin -> DATP + H2O + Oxidized thioredoxin | cytosol | 1.17.4.2 | WP_026894015.1 | -
Ribonucleoside triphosphate reductase  GTP | GTP + Reduced thioredoxin -> DGTP + H2O + Oxidized thioredoxin | cytosol | 1.17.4.2 | WP_026894015.1 | -

Subsystem: Nucleotide Salvage Pathway